Nucleotide Salvage Pathway in Jeotgalicoccus halophilus CGMCC 1 8911
Subsystem of EMBL GEMs Jeotgalicoccus halophilus CGMCC 1 8911, a genome-scale metabolic model of Jeotgalicoccus halophilus CGMCC 1 8911. It holds 96 reactions and 39 genes.
The model file names no subsystems; reactions are grouped by the subsystem or pathway that their identifiers have in BiGG, VMH, KEGG or MetaCyc, so a group may be only a fragment of its pathway.

- 2',3'-Cyclic UMP + H2O => 3'-UMP + H+ in the periplasm. 2',3'-cyclic-nucleotide phosphodiesterase (UMP) (periplasm) (EC 3.1.4.16), encoded by WP_092596349.1.
- 3'-UMP + H2O => Phosphate + Uridine in the periplasm. 3'-nucleotidase (UMP) (periplasm) (EC 3.1.3.6), encoded by WP_092596349.1.
- 2',3'-Cyclic CMP + H2O => 3'-cmp + H+ in the periplasm. 2',3'-cyclic-nucleotide phosphodiesterase (CMP) (periplasm) (EC 3.1.4.16), encoded by WP_092596349.1.
- 3'-cmp + H2O => Cytidine + Phosphate in the periplasm. 3'-nucleotidase (CMP) (periplasm) (EC 3.1.3.6), encoded by WP_092596349.1.
- 2',3'-Cyclic AMP + H2O => 3'-AMP + H+ in the periplasm. 2',3'-cyclic-nucleotide phosphodiesterase (AMP) (periplasm) (EC 3.1.4.16), encoded by WP_092596349.1.
- 3'-AMP + H2O => Adenosine + Phosphate in the periplasm. 3'-nucleotidase (AMP) (periplasm) (EC 3.1.3.6), encoded by WP_092596349.1.
- 2',3'-Cyclic GMP + H2O => 3'-GMP + H+ in the periplasm. 2',3'-cyclic-nucleotide phosphodiesterase (GMP) (periplasm) (EC 3.1.4.16), encoded by WP_092596349.1.
- 3'-GMP + H2O => Guanosine + Phosphate in the periplasm. 3'-nucleotidase (GMP) (periplasm) (EC 3.1.3.6), encoded by WP_092596349.1.
- AMP + ATP <=> 2 ADP in the cytosol. Adenylate kinase (EC 2.7.4.3), encoded by WP_092595618.1.
- ATP + H+ + H2O => ITP + Ammonium in the cytosol. ATP amine hydrolysis (spontaneous) (EC 3.5.4.18), spontaneous (no gene).
- H2O + ITP => H+ + IDP + Phosphate in the cytosol. Nucleoside-triphosphatase (ITP) (EC 3.6.1.5), encoded by WP_092595311.1.
- H2O + ITP => H+ + IMP + Diphosphate in the cytosol. Nucleoside triphosphate pyrophosphorylase (itp) (EC 3.6.1.8), encoded by WP_092594899.1 or WP_092598104.1.
- H2O + IMP => Inosine + Phosphate in the cytosol. 5'-nucleotidase (IMP) (EC 3.1.3.5), encoded by WP_092597208.1.
- H2O + Inosine => Hypoxanthine + D-Ribose in the cytosol. Inosine hydrolase (EC 3.2.2.8), encoded by WP_092596652.1.
- Hypoxanthine + 5-Phospho-alpha-D-ribose 1-diphosphate => IMP + Diphosphate in the cytosol. Hypoxanthine phosphoribosyltransferase (Hypoxanthine) (EC 2.4.2.8), encoded by WP_092598201.1.
- Inosine + Phosphate <=> Hypoxanthine + Alpha-D-Ribose 1-phosphate in the cytosol. Purine-nucleoside phosphorylase (Inosine) (EC 2.4.2.15), encoded by WP_092594744.1.
- Deoxyinosine + Phosphate <=> 2-Deoxy-D-ribose 1-phosphate + Hypoxanthine in the cytosol. Purine-nucleoside phosphorylase (Deoxyinosine) (EC 2.4.2.4), encoded by WP_092594744.1.
- Deoxyuridine + Phosphate <=> 2-Deoxy-D-ribose 1-phosphate + Uracil in the cytosol. Deoxyuridine phosphorylase (EC 2.4.2.4), encoded by WP_092600115.1.
- Deoxyadenosine + Phosphate <=> 2-Deoxy-D-ribose 1-phosphate + Adenine in the cytosol. Purine-nucleoside phosphorylase (Deoxyadenosine) (EC 2.4.2.1), encoded by WP_092594744.1.
- Deoxyguanosine + Phosphate <=> 2-Deoxy-D-ribose 1-phosphate + Guanine in the cytosol. Purine-nucleoside phosphorylase (Deoxyguanosine) (EC 2.4.2.4), encoded by WP_092594744.1.
- Phosphate + Thymidine <=> 2-Deoxy-D-ribose 1-phosphate + Thymine in the cytosol. Thymidine phosphorylase (EC 2.4.2.4), encoded by WP_092600115.1.
- Guanine + H+ + H2O => Ammonium + Xanthine in the cytosol. Guanine deaminase (EC 3.5.4.3), encoded by WP_092595951.1 or WP_092596906.1.
- Phosphate + Xanthosine <=> Alpha-D-Ribose 1-phosphate + Xanthine in the cytosol. Purine-nucleoside phosphorylase (Xanthosine) (EC 2.4.2.1), encoded by WP_092594744.1.
- Adenosine + Phosphate <=> Adenine + Alpha-D-Ribose 1-phosphate in the cytosol. Purine-nucleoside phosphorylase (Adenosine) (EC 2.4.2.1), encoded by WP_092594744.1.
- Adenine + H+ + H2O => Hypoxanthine + Ammonium in the cytosol. Adenine deaminase (EC 3.5.4.2), encoded by WP_092596616.1.
- Adenine + 5-Phospho-alpha-D-ribose 1-diphosphate => AMP + Diphosphate in the cytosol. Adenine phosphoribosyltransferase (EC 2.4.2.8), encoded by WP_092599787.1.
- Guanosine + Phosphate <=> Guanine + Alpha-D-Ribose 1-phosphate in the cytosol. Purine-nucleoside phosphorylase (Guanosine) (EC 2.4.2.15), encoded by WP_092594744.1.
- Guanine + 5-Phospho-alpha-D-ribose 1-diphosphate => GMP + Diphosphate in the cytosol. Guanine phosphoribosyltransferase (EC 2.4.2.8), encoded by WP_092598201.1 or WP_092599787.1.
- ATP + GMP <=> ADP + GDP in the cytosol. Guanylate kinase (GMP:ATP) (EC 2.7.4.8), encoded by WP_092595292.1.
- GMP + H2O => Guanosine + Phosphate in the cytosol. 5'-nucleotidase (GMP) (EC 3.1.3.5), encoded by WP_092596349.1 or WP_092597208.1.
- Phosphate + Uridine <=> Alpha-D-Ribose 1-phosphate + Uracil in the cytosol. Pyrimidine-nucleoside phosphorylase (uracil) (EC 2.4.2.3), encoded by WP_092600115.1.
- 5,6-dihydrouracil + NAD+ <=> H+ + NADH + Uracil in the cytosol. Dihydrouracil dehydrogenase (NAD) (EC 1.3.1.1), no gene assigned.
- 5-Phospho-alpha-D-ribose 1-diphosphate + Uracil => Diphosphate + UMP in the cytosol. Uracil phosphoribosyltransferase (EC 2.4.2.9), encoded by WP_092595275.1 or WP_092599607.1.
- H2O + UMP => Phosphate + Uridine in the cytosol. 5'-nucleotidase (UMP) (EC 3.1.3.5), encoded by WP_092595589.1 or WP_092596349.1 or WP_092597208.1.
- ATP + Uridine => ADP + H+ + UMP in the cytosol. Uridine kinase  ATPUridine (EC 2.7.1.48), encoded by WP_092594432.1.
- ATP + UMP <=> ADP + UDP in the cytosol. UMP kinase (EC 2.7.4.4), encoded by WP_092595003.1 or WP_092595387.1.
- GTP + Uridine => GDP + H+ + UMP in the cytosol. Uridine kinase (GTP:Uridine) (EC 2.7.1.48), encoded by WP_092594432.1.
- 5-Phospho-alpha-D-ribose 1-diphosphate + Xanthine => Diphosphate + Xanthosine 5'-phosphate in the cytosol. Xanthine phosphoribosyltransferase (EC 2.4.2.8), encoded by WP_092596637.1.
- H2O + Xanthosine 5'-phosphate => Phosphate + Xanthosine in the cytosol. 5'-nucleotidase (XMP) (EC 3.1.3.5), encoded by WP_092596349.1 or WP_092597208.1.
- H2O + Xanthosine => D-Ribose + Xanthine in the cytosol. Xanthosine hydrolase (EC 3.2.2.1), encoded by WP_092596652.1.
- Cytosine + H+ + H2O => Ammonium + Uracil in the cytosol. Cytosine deaminase (EC 3.5.4.1), encoded by WP_092597644.1.
- ATP + CMP <=> ADP + CDP in the cytosol. Cytidylate kinase (CMP) (EC 2.7.4.25), encoded by WP_092595003.1.
- ATP + CDP <=> ADP + CTP in the cytosol. Nucleoside-diphosphate kinase (ATP:CDP) (EC 2.7.4.6), encoded by WP_092594672.1.
- CTP + H2O => CDP + H+ + Phosphate in the cytosol. Nucleoside-triphosphatase (CTP) (EC 3.6.1.5), encoded by WP_092595311.1.
- CDP + H+ + Phosphoenolpyruvate => CTP + Pyruvate in the cytosol. Pyruvate kinase(4) (EC 2.7.1.40), encoded by WP_092595977.1.
- CTP + H2O => CMP + H+ + Diphosphate in the cytosol. Nucleoside triphosphate pyrophosphorylase (ctp) (EC 3.6.1.8), encoded by WP_092596855.1 or WP_092598104.1.
- CTP + Reduced thioredoxin => DCTP + H2O + Oxidized thioredoxin in the cytosol. Ribonucleoside triphosphate reductase  CTP (EC 1.17.4.2), encoded by WP_092598976.1.
- ATP + DCDP <=> ADP + DCTP in the cytosol. Nucleoside-diphosphate kinase (ATP:dCDP) (EC 2.7.4.6), encoded by WP_092594672.1.
- DCTP + H2O => DCMP + H+ + Diphosphate in the cytosol. Nucleoside triphosphate pyrophosphorylase (dctp) (EC 3.6.1.65), encoded by WP_092596855.1 or WP_092598104.1.
- ATP + DCMP <=> ADP + DCDP in the cytosol. Cytidylate kinase (dCMP) (EC 2.7.4.25), encoded by WP_092595003.1.
- DCMP + H2O => Deoxycytidine + Phosphate in the cytosol. 5'-nucleotidase (dCMP) (EC 3.1.3.89), encoded by WP_092596349.1 or WP_092597033.1.
- CDP + Reduced thioredoxin => DCDP + H2O + Oxidized thioredoxin in the cytosol. Ribonucleoside-diphosphate reductase (CDP) (EC 1.17.4.1), encoded by WP_092594914.1 or (WP_092596965.1 and WP_092596968.1).
- GTP + H+ + H2O => Ammonium + XTP in the cytosol. GTP amine hydrolysis (spontaneous), spontaneous (no gene).
- H2O + XTP => H+ + Diphosphate + Xanthosine 5'-phosphate in the cytosol. Nucleoside triphosphate pyrophosphorylase (xtp) (EC 3.6.1.66), encoded by WP_092594899.1.
- ATP + GDP <=> ADP + GTP in the cytosol. Nucleoside-diphosphate kinase (ATP:GDP) (EC 2.7.4.6), encoded by WP_092594672.1.
- ATP + UDP <=> ADP + UTP in the cytosol. Nucleoside-diphosphate kinase (ATP:UDP) (EC 2.7.4.6), encoded by WP_092594672.1.
- H2O + UTP => H+ + Diphosphate + UMP in the cytosol. Nucleoside triphosphate pyrophosphorylase (utp) (EC 3.6.1.8), encoded by WP_092598104.1.
- Reduced thioredoxin + UTP => DUTP + H2O + Oxidized thioredoxin in the cytosol. Ribonucleoside triphosphate reductase  UTP (EC 1.17.4.2), encoded by WP_092598976.1.
- ATP + DUDP <=> ADP + DUTP in the cytosol. Nucleoside-diphosphate kinase (ATP:dUDP) (EC 2.7.4.6), encoded by WP_092594672.1.
- ATP + H+ + Nicotinate D-ribonucleotide <=> Deamino-NAD+ + Diphosphate in the cytosol. Nicotinate-nucleotide adenylyltransferase (EC 2.7.7.18), encoded by WP_092594445.1.
- CMP + H2O => Cytidine + Phosphate in the cytosol. 5'-nucleotidase (CMP) (EC 3.1.3.91), encoded by WP_092596349.1 or WP_092597208.1.
- Cytidine + H+ + H2O => Ammonium + Uridine in the cytosol. Cytidine deaminase (EC 3.5.4.5), encoded by WP_092594495.1.
- ATP + Cytidine => ADP + CMP + H+ in the cytosol. ATP:cytidine 5'-phosphotransferase (EC 2.7.1.48), encoded by WP_092594432.1.
- Cytidine + GTP => CMP + GDP + H+ in the cytosol. Cytidine kinase (GTP) (EC 2.7.1.48), encoded by WP_092594432.1.
- AMP + H2O => Adenosine + Phosphate in the cytosol. 5'-nucleotidase (AMP) (EC 3.1.3.5), encoded by WP_092596349.1 or WP_092597208.1.
- Adenosine + ATP => ADP + AMP + H+ in the cytosol. Adenosine kinase (EC 2.7.1.74), encoded by WP_092599061.1.
- GTP + H2O => GDP + H+ + Phosphate in the cytosol. Nucleoside-triphosphatase (GTP) (EC 3.6.5.6), encoded by WP_092595311.1.
- GTP + H2O => GMP + H+ + Diphosphate in the cytosol. Nucleoside triphosphate pyrophosphorylase (gtp) (EC 3.6.1.8), encoded by WP_092596855.1 or WP_092598104.1.
- ATP + H2O => AMP + H+ + Diphosphate in the cytosol. Nucleoside triphosphate pyrophosphorylase (atp) (EC 3.6.1.8), encoded by WP_092598104.1.
- H+ + Phosphoenolpyruvate + UDP => Pyruvate + UTP in the cytosol. Pyruvate kinase(2) (EC 2.7.1.40), encoded by WP_092595977.1.
- GDP + H+ + Phosphoenolpyruvate => GTP + Pyruvate in the cytosol. Pyruvate kinase(3) (EC 2.7.1.40), encoded by WP_092595977.1.
- ADP + Reduced thioredoxin => DADP + H2O + Oxidized thioredoxin in the cytosol. Ribonucleoside-diphosphate reductase (ADP) (EC 1.17.4.1), encoded by WP_092594914.1 or (WP_092596965.1 and WP_092596968.1).
- ATP + DAMP <=> ADP + DADP in the cytosol. Deoxyadenylate kinase (EC 2.7.4.3), encoded by WP_092594697.1.
- ATP + DADP <=> ADP + DATP in the cytosol. Nucleoside-diphosphate kinase (ATP:dADP) (EC 2.7.4.6), encoded by WP_092594672.1.
- DATP + H+ + H2O => DITP + Ammonium in the cytosol. DATP amine hydrolysis (spontaneous), spontaneous (no gene).
- DITP + H2O => DIMP + H+ + Diphosphate in the cytosol. Nucleoside triphosphate pyrophosphorylase (ditp) (EC 3.6.1.66), encoded by WP_092594899.1 or WP_092598104.1.
- DIMP + H2O => Deoxyinosine + Phosphate in the cytosol. 5'-nucleotidase (dIMP), encoded by WP_092597033.1.
- DATP + H2O => DAMP + H+ + Diphosphate in the cytosol. Nucleoside triphosphate pyrophosphorylase (datp) (EC 3.6.1.19), encoded by WP_092598104.1.
- DAMP + H2O => Deoxyadenosine + Phosphate in the cytosol. 5'-nucleotidase (dAMP) (EC 3.1.3.89), encoded by WP_092596349.1 or WP_092597033.1.
- GDP + Reduced thioredoxin => DGDP + H2O + Oxidized thioredoxin in the cytosol. Ribonucleoside-diphosphate reductase (GDP) (EC 1.17.4.1), encoded by WP_092594914.1 or (WP_092596965.1 and WP_092596968.1).
- ATP + DGMP <=> ADP + DGDP in the cytosol. Deoxyguanylate kinase (dGMP:ATP) (EC 2.7.4.8), encoded by WP_092595292.1.
- ATP + DGDP <=> ADP + DGTP in the cytosol. Nucleoside-diphosphate kinase (ATP:dGDP) (EC 2.7.4.6), encoded by WP_092594672.1.
- DGTP + H2O => DGMP + H+ + Diphosphate in the cytosol. Nucleoside triphosphate pyrophosphorylase (dgtp) (EC 3.6.1.19), encoded by WP_092596855.1 or WP_092598104.1.
- DGMP + H2O => Deoxyguanosine + Phosphate in the cytosol. 5'-nucleotidase (dGMP) (EC 3.1.3.89), encoded by WP_092596349.1 or WP_092597033.1.
- Reduced thioredoxin + UDP => DUDP + H2O + Oxidized thioredoxin in the cytosol. Ribonucleoside-diphosphate reductase (UDP) (EC 1.17.4.1), encoded by WP_092594914.1 or (WP_092596965.1 and WP_092596968.1).
- ATP + DUMP <=> ADP + DUDP in the cytosol. Uridylate kinase (dUMP) (EC 2.7.4.9), encoded by WP_092595003.1 or WP_092595387.1 or WP_092598189.1.
- ATP + Reduced thioredoxin => DATP + H2O + Oxidized thioredoxin in the cytosol. Ribonucleoside triphosphate reductase  ATP (EC 1.17.4.2), encoded by WP_092598976.1.
- GTP + Reduced thioredoxin => DGTP + H2O + Oxidized thioredoxin in the cytosol. Ribonucleoside triphosphate reductase  GTP (EC 1.17.4.2), encoded by WP_092598976.1.
- ATP + DTMP <=> ADP + DTDP in the cytosol. DTMP kinase (EC 2.7.4.9), encoded by WP_092598189.1.
- ATP + DTDP <=> ADP + DTTP in the cytosol. Nucleoside-diphosphate kinase (ATP:dTDP) (EC 2.7.4.6), encoded by WP_092594672.1.
- DTTP + H2O => DTMP + H+ + Diphosphate in the cytosol. Nucleoside triphosphate pyrophosphorylase (dttp) (EC 3.6.1.19), encoded by WP_092598104.1.
- DTMP + H2O => Phosphate + Thymidine in the cytosol. 5'-nucleotidase (dTMP) (EC 3.1.3.89), encoded by WP_092595589.1 or WP_092596349.1 or WP_092597033.1.
- ATP + Thymidine => ADP + DTMP + H+ in the cytosol. Thymidine kinase (ATP:thymidine) (EC 2.7.1.21), encoded by WP_092595880.1.
- ATP + Deoxyuridine => ADP + DUMP + H+ in the cytosol. Deoxyuridine kinase (ATP:Deoxyuridine) (EC 2.7.1.21), encoded by WP_092595880.1.
- DUMP + H2O => Deoxyuridine + Phosphate in the cytosol. 5'-nucleotidase (dUMP) (EC 3.1.3.89), encoded by WP_092595589.1 or WP_092596349.1 or WP_092597033.1.
- DUMP + 5,10-Methylenetetrahydrofolate => 7,8-Dihydrofolate + DTMP in the cytosol. Thymidylate synthase (EC 2.1.1.45), encoded by WP_092594732.1 or WP_092596205.1.